Na+-translocating Fd:NADH oxidoreductase in Pseudidiomarina andamanensis W-5T

Genome GCF_009734345.1 (Gammaproteobacteria); 6 of 6 orthologous groups present.

- RnfA, Na+-translocating ferredoxin:NAD+ oxidoreductase RNF, RnfA subunit (COG4657; EC 7.2.1.2): D3795_RS01820 (WP_126759027.1, 194 aa)
- RnfB, Na+-translocating ferredoxin:NAD+ oxidoreductase RNF, RnfB subunit (COG2878; EC 7.2.1.2): D3795_RS01815 (WP_156265896.1, 187 aa)
- RnfC, Na+-translocating ferredoxin:NAD+ oxidoreductase  RNF, RnfC subunit (COG4656; EC 7.2.1.2): D3795_RS01810 (WP_156265895.1, 532 aa)
- RnfD, Na+-translocating ferredoxin:NAD+ oxidoreductase  RNF, RnfD subunit (COG4658; EC 7.2.1.2): D3795_RS01805 (WP_156265894.1, 352 aa)
- RnfE, Na+-translocating ferredoxin:NAD+ oxidoreductase  RNF, RnfE subunit (COG4660; EC 7.2.1.2): D3795_RS01795 (WP_156265892.1, 237 aa)
- RnfG, Na+-translocating ferredoxin:NAD+ oxidoreductase RNF, RnfG subunit (COG4659; EC 7.2.1.2): D3795_RS01800 (WP_156265893.1, 215 aa)
